Glyoxylate and dicarboxylate metabolism - Corynebacterium glyciniphilum
KEGG pathway cgy00630
Organism: Corynebacterium glyciniphilum (Prokaryotes > Bacteria > Actinomycetota > Corynebacterium)
Genes are placed on KEGG's reference pathway by orthology. The organism may not use every step.
Class: Metabolism > Carbohydrate metabolism

Glyoxylate cycle (module M00012, complete in this genome):
Step 1: Acetyl-CoA + Oxaloacetate <=> Citrate. Citrate + CoA <=> Acetyl-CoA + H2O + Oxaloacetate (R00351, EC 2.3.3.1, 2.3.3.5). Catalysed by citrate synthase: gltA (CGLY_12780); 2-methylcitrate synthase: prpC (CGLY_13165).
Step 2: Citrate <=> cis-Aconitate. Citrate <=> cis-Aconitate + H2O (R01325, EC 4.2.1.3). Catalysed by aconitate hydratase A / 2-methylisocitrate dehydratase: CGLY_05055, acnA1 (CGLY_08590), acnA2 (CGLY_10565).
Step 3: cis-Aconitate <=> Isocitrate. Isocitrate <=> cis-Aconitate + H2O (R01900, EC 4.2.1.3). Catalysed by aconitate hydratase A / 2-methylisocitrate dehydratase: CGLY_05055, acnA1, acnA2.
Step 4: Isocitrate => Glyoxylate. Isocitrate <=> Succinate + Glyoxylate (R00479, EC 4.1.3.1). Catalysed by isocitrate/methylisocitrate lyase: aceA (CGLY_03015).
Step 5: Acetyl-CoA + Glyoxylate <=> (S)-Malate. (S)-Malate + CoA <=> Acetyl-CoA + H2O + Glyoxylate (R00472, EC 2.3.3.9). Catalysed by malate synthase: glcB (CGLY_03020).
Step 6: (S)-Malate <=> Oxaloacetate. (S)-Malate + NAD+ <=> Oxaloacetate + NADH + H+ (R00342, EC 1.1.1.37). Catalysed by malate dehydrogenase: mdh (CGLY_11510).

Further reactions:
  Acetyl-CoA => Acetoacetyl-CoA. 2 Acetyl-CoA <=> CoA + Acetoacetyl-CoA (R00238, EC 2.3.1.9). Catalysed by acetyl-CoA C-acetyltransferase: CGLY_04820, fadA1 (CGLY_09355), CGLY_11105, CGLY_11205, phbA (CGLY_11550), fadA2 (CGLY_14940).
  Propanoyl-CoA => (S)-Methylmalonyl-CoA. ATP + Propanoyl-CoA + HCO3- <=> ADP + Orthophosphate + (S)-Methylmalonyl-CoA (R01859, EC 6.4.1.3). Catalysed by propionyl-CoA carboxylase beta subunit: pccB (CGLY_02515); acetyl-CoA/propionyl-CoA/long-chain acyl-CoA carboxylase, biotin carboxylase, biotin carboxyl carrier protein: bccA1 (CGLY_02510), bccA2 (CGLY_04385), bccA3 (CGLY_12885); propionyl-CoA/long-chain acyl-CoA carboxylase carboxyl transferase subunit: accD5 (CGLY_04405).
  2-Phosphoglycolate => Glycolate. 2-Phosphoglycolate + H2O <=> Glycolate + Orthophosphate (R01334, EC 3.1.3.18). Catalysed by phosphoglycolate phosphatase: CGLY_10085.
  Glycolate + Oxygen <=> Glyoxylate + Hydrogen peroxide (R00475, EC 1.1.3.15). Catalysed by glycolate dehydrogenase FAD-linked subunit: CGLY_08705, CGLY_08710.
  Hydrogen peroxide => Oxygen. 2 Hydrogen peroxide <=> Oxygen + 2 H2O (R00009, EC 1.11.1.6). Catalysed by catalase: katA (CGLY_02645).
  Glycine => L-Serine. 5,10-Methylenetetrahydrofolate + Glycine + H2O <=> Tetrahydrofolate + L-Serine (R00945, EC 2.1.2.1). Catalysed by glycine hydroxymethyltransferase: glyA (CGLY_06160).
  Glycine => Ammonia. Glycine + Tetrahydrofolate + NAD+ <=> 5,10-Methylenetetrahydrofolate + Ammonia + CO2 + NADH + H+ (R01221, EC 1.4.1.27). Catalysed by glycine cleavage system P protein (glycine dehydrogenase): gcvP (CGLY_14405); dihydrolipoyl dehydrogenase: lpd (CGLY_02990); glycine cleavage system T protein (aminomethyltransferase): gcvT (CGLY_14400); glycine cleavage system H protein: gcvH (CGLY_14395).
  2-Oxoglutarate + Glyoxylate => 2-Hydroxy-3-oxoadipate. 2-Hydroxy-3-oxoadipate + CO2 <=> 2-Oxoglutarate + Glyoxylate (R00474, EC 2.2.1.5). Catalysed by multifunctional 2-oxoglutarate metabolism enzyme: sucA (CGLY_06585).
  Glycolate => Glyoxylate. Glycolate + Acceptor <=> Glyoxylate + Reduced acceptor (R00476, EC 1.1.99.14). Catalysed by glycolate dehydrogenase FAD-linked subunit: CGLY_08705, CGLY_08710.
  L-Glutamate => L-Glutamine. ATP + L-Glutamate + Ammonia <=> ADP + Orthophosphate + L-Glutamine (R00253, EC 6.3.1.2). Catalysed by glutamine synthetase: glnA1 (CGLY_02655), glnA2 (CGLY_09945), glnA3 (CGLY_10055).
  Hydroxypyruvate <=> 2-Hydroxy-3-oxopropanoate (R01394, EC 5.3.1.22). Catalysed by hydroxypyruvate isomerase: CGLY_07090.
  D-Glycerate => 2-Phospho-D-glycerate. D-Glycerate + ATP <=> 2-Phospho-D-glycerate + ADP (R08572, EC 2.7.1.165). Catalysed by glycerate 2-kinase: glxK (CGLY_11195), CGLY_14980.
  N-Formylderivatives => Formate. 10-Formyltetrahydrofolate + H2O <=> Formate + Tetrahydrofolate (R00944, EC 3.5.1.10). Catalysed by formyltetrahydrofolate deformylase: purU (CGLY_11525).

Modules complete in this genome:
  Glyoxylate cycle (M00012)
  Glycine cleavage system (M00621)
